EMBL GEMs Pelagibacterium luteolum CGMCC 1 10267: 4 hydroxyphenylacetate catabolism
Organism: Pelagibacterium luteolum CGMCC 1 10267
5 reactions and 3 genes.
The model file names no subsystems; reactions are grouped by the subsystem or pathway that their identifiers have in BiGG, VMH, KEGG or MetaCyc, so a group may be only a fragment of its pathway.

reaction | equation | compartment | EC | gene rule | PMID
4HOXPACMOF: 4 hydroxyphenylacetate 3 monooxygenase FADH2 | FADH2 + O2 + 4-Hydroxyphenylacetate => FAD + H2O + 3-4-Dihydroxyphenylacetate | cytosol | 1.14.14.9 | WP_090597327.1 or WP_090599322.1 | -
DHPDO: 3 4 dihydroxyphenylacetate 2 3 dioxygenase | O2 + 3-4-Dihydroxyphenylacetate => H+ + 2-Hydroxy-5-carboxymethylmuconate-Semialdehyde | cytosol | 1.13.11.15 | - | -
CMCMSAD: 4 carboxy 2 hydroxymuconate 6 semialdehyde dehydrogenase | H2O + NAD+ + 2-Hydroxy-5-carboxymethylmuconate-Semialdehyde => 2 H+ + NADH + 5-Carboxymethyl-2-hydroxymuconate | cytosol | 1.2.1.60 | - | -
HPA3MO: 4 hydroxyphenylacetate 3 monooxygenase nadh | H+ + NADH + O2 + 4-Hydroxyphenylacetate => H2O + NAD+ + 3-4-Dihydroxyphenylacetate | cytosol | 1.14.14.9 | WP_090597327.1 or WP_090599322.1 | -
OPTCCL: 5 carboxy 2 oxohept 3 enedioate decarboxylation | H+ + 5-Carboxy-2-oxohept-3-enedioate => CO2 + 2-Hydroxyhepta-2-4-dienedioate | cytosol | - | WP_090590247.1 | -

Genes: WP_090597327.1, WP_090599322.1, WP_090590247.1